Nucleocytoplasmic transport - Cebus imitator (Panamanian white-faced capuchin)
KEGG pathway cimi03013
Organism: Cebus imitator (Panamanian white-faced capuchin) (Eukaryotes > Animals > Mammals > Primates)
Genes are placed on KEGG's reference pathway by orthology. The organism may not use every step.
Class: Genetic Information Processing > Translation

The exchange of molecules between the nucleus and cytoplasm is mediated through nuclear pore complexes (NPCs) embedded in the nuclear envelope. The NPC is composed of highly conserved, distinct structural modules: the inner pore ring, the cytoplasmic and nuclear rings as well as the cytoplasmic filaments and the nuclear basket. Nuclear transport receptors (e.g. importins and exportins) mediate translocation of cargos through the NPC. Cargo proteins harbouring a nuclear export signal (NES) bind to exportins and Ran-GTP to form an export complex in the nucleoplasm. Nuclear export of bulk mRNA is provided by the non-karyopherin transport proteins TAP-p15 in a Ran-GTP-independent manner. Several EJC factors are known to function in mRNA export.

Genes
* 108311466: aladin-like [K14320]
* AAAS (108284860): aladin [K14320]
* NUP42 (108303212): nucleoporin NUP42 isoform X1 [K14321]
* GLE1 (108318156): nucleoporin GLE1 [K18723]
* 108294380: ATP-dependent RNA helicase DDX19A-like [K18655; EC 5.6.2.7]
* 108294384: ATP-dependent RNA helicase DDX19B isoform X1 [K18655; EC 5.6.2.7]
* RAE1 (108309957): mRNA export factor [K14298]
* NUP98 (108307506): nuclear pore complex protein Nup98-Nup96 isoform X1 [K14297]
* NUP214 (108282987): nuclear pore complex protein Nup214 isoform X1 [K14317]
* NUP88 (108297769): nuclear pore complex protein Nup88 isoform X1 [K14318]
* RANBP2 (108312957): E3 SUMO-protein ligase RanBP2 [K12172; EC 2.3.2.-]
* RANGAP1 (108290504): ran GTPase-activating protein 1 isoform X1 [K14319]
* UBE2I (108290898): SUMO-conjugating enzyme UBC9 [K10577]
* 108311790: ubiquitin-conjugating enzyme E2 I [K10577]
* 108281349: small ubiquitin-related modifier 5 [K12160]
* SUMO2 (108309407): small ubiquitin-related modifier 2 [K12160]
* 108281886: small ubiquitin-related modifier 2-like [K12160]
* SUMO4 (108287393): LOW QUALITY PROTEIN: small ubiquitin-related modifier 4 [K12160]
* 108295609: small ubiquitin-related modifier 3-like [K12160]
* SUMO3 (108311283): small ubiquitin-related modifier 3 [K12160]
* 108301877: small ubiquitin-related modifier 2-like [K12160]
* 108305128: small ubiquitin-related modifier 2-like [K12160]
* 108308187: small ubiquitin-related modifier 2-like [K12160]
* 108284088: small ubiquitin-related modifier 2 [K12160]
* 108293375: small ubiquitin-related modifier 2 [K12160]
* 108295967: small ubiquitin-related modifier 1-like [K12160]
* 108295971: small ubiquitin-related modifier 1 [K12160]
* NUP160 (108318403): nuclear pore complex protein Nup160 [K14303]
* NUP85 (108309408): nuclear pore complex protein Nup85 isoform X1 [K14304]
* SEC13 (108284658): protein SEC13 homolog isoform X1 [K14004]
* NUP107 (108300141): nuclear pore complex protein Nup107 [K14301]
* NUP133 (108302766): nuclear pore complex protein Nup133 [K14300]
* SEH1L (108282480): nucleoporin SEH1 isoform X1 [K14299]
* NUP43 (108287380): nucleoporin Nup43 [K14305]
* NUP37 (108294825): nucleoporin Nup37 [K14302]
* AHCTF1 (108306870): protein ELYS [K25129]
* NUP62 (108292016): nuclear pore glycoprotein p62 [K14306]
* NUP62CL (108316539): nucleoporin-62 C-terminal-like protein [K14306]
* NUP58 (108310489): nucleoporin p58/p45 isoform X1 [K14307]
* NUP54 (108293431): nucleoporin p54 isoform X2 [K14308]
* NUP205 (108307217): nuclear pore complex protein Nup205 isoform X1 [K14310]
* NUP188 (108283028): nucleoporin NUP188 homolog [K14311]
* NUP155 (108317615): nuclear pore complex protein Nup155 isoform X1 [K14312]
* NUP93 (108285477): nuclear pore complex protein Nup93 [K14309]
* NUP35 (108307374): nucleoporin NUP35 isoform X1 [K14313]
* NDC1 (108286530): nucleoporin NDC1 isoform X1 [K14315]
* NUP210L (108292497): nuclear pore membrane glycoprotein 210-like [K14314]
* NUP210 (108286907): nuclear pore membrane glycoprotein 210 isoform X1 [K14314]
* 108307911: nuclear envelope pore membrane protein POM 121C [K14316]
* POM121L2 (108297825): POM121-like protein 2 [K14316]
* TMEM33 (108315551): transmembrane protein 33 [K20724]
* TPR (108301376): nucleoprotein TPR [K09291]
* NUP50 (108304987): nuclear pore complex protein Nup50 isoform X1 [K14295]
* NUP153 (108298923): nuclear pore complex protein Nup153 [K14296]
* SENP2 (108311099): sentrin-specific protease 2 isoform X1 [K03345; EC 3.4.22.68]
* KPNA1 (108288951): importin subunit alpha-5 [K23940]
* KPNA7 (108307883): importin subunit alpha-8 [K15043]
* KPNA2 (108314115): importin subunit alpha-1 [K15043]
* 108313702: importin subunit alpha-1-like [K15043]
* KPNA3 (108309516): importin subunit alpha-4 isoform X1 [K23583]
* KPNA4 (108310334): importin subunit alpha-3 isoform X1 [K23583]
* KPNA5 (108281650): importin subunit alpha-6 isoform X1 [K15042]
* KPNA6 (108303936): importin subunit alpha-7 isoform X1 [K15042]
* KPNB1 (108281547): importin subunit beta-1 [K14293]
* TNPO1 (108303690): transportin-1 isoform X1 [K18752]
* TNPO2 (108282047): transportin-2 isoform X1 [K18727]
* TNPO3 (108318477): transportin-3 isoform X1 [K15436]
* IPO4 (108315372): importin-4 isoform X1 [K20221]
* IPO5 (108305403): importin-5 [K20222]
* IPO7 (108283810): importin-7 [K20223]
* IPO8 (108293734): importin-8 isoform X1 [K18755]
* IPO9 (108283222): importin-9 isoform X1 [K20224]
* IPO11 (108317870): importin-11 isoform X1 [K25201]
* IPO13 (108312708): importin-13 isoform X1 [K25202]
* 108317481: snurportin-1 [K13151]
* XPO1 (108315593): exportin-1 [K14290]
* CSE1L (108313080): exportin-2 isoform X1 [K18423]
* XPOT (108288400): exportin-T [K14288]
* XPO4 (108317569): exportin-4 isoform X1 [K25203]
* XPO5 (108317133): exportin-5 [K14289]
* XPO6 (108302218): exportin-6 isoform X1 [K25204]
* XPO7 (108312021): exportin-7 isoform X1 [K18460]
* RANBP17 (108317323): ran-binding protein 17 isoform X1 [K24115]
* 108303766: GTP-binding nuclear protein Ran-like [K07936]
* RAN (108286585): GTP-binding nuclear protein Ran isoform X1 [K07936]
* 108309481: putative elongation factor 1-alpha-like 3 [K03231]
* 108310991: putative elongation factor 1-alpha-like 3 [K03231]
* EEF1A1 (108301242): elongation factor 1-alpha 1 [K03231]
* 108298539: elongation factor 1-alpha 1-like [K03231]
* 108298597: elongation factor 1-alpha 1-like [K03231]
* 108299025: elongation factor 1-alpha 1-like [K03231]
* 108301269: elongation factor 1-alpha 1-like [K03231]
* 108301277: elongation factor 1-alpha 1-like [K03231]
* 108292927: putative elongation factor 1-alpha-like 3 isoform X2 [K03231]
* EEF1A2 (108293995): elongation factor 1-alpha 2 [K03231]
* PHAX (108284321): phosphorylated adapter RNA export protein [K14291]
* NCBP1 (108303899): nuclear cap-binding protein subunit 1 isoform X1 [K12882]
* NCBP2L (119473852): nuclear cap-binding protein subunit 2-like [K12883]
* NMD3 (108310322): 60S ribosomal export protein NMD3 isoform X1 [K07562]
* 108291449: RNA-binding protein 8A-like [K12876]
* RBM8A (108293671): RNA-binding protein 8A isoform X1 [K12876]
* 108317305: protein mago nashi homolog [K12877]
* MAGOH (108286522): protein mago nashi homolog [K12877]
* MAGOHB (108295845): protein mago nashi homolog 2 isoform X1 [K12877]
* CASC3 (108281512): protein CASC3 [K14323]
* EIF4A3 (108301714): eukaryotic initiation factor 4A-III [K13025; EC 5.6.2.7]
* ACIN1 (108315267): apoptotic chromatin condensation inducer in the nucleus isoform X1 [K12875]
* 108292979: histone deacetylase complex subunit SAP18 [K14324]
* SAP18 (108317603): histone deacetylase complex subunit SAP18 [K14324]
* RNPS1 (108290919): RNA-binding protein with serine-rich domain 1 isoform X1 [K14325]
* PNN (108306091): pinin [K13114]
* 108293233: THO complex subunit 4-like [K12881]
* ALYREF (108301653): THO complex subunit 4 [K12881]
* UPF1 (108284566): regulator of nonsense transcripts 1 isoform X1 [K14326; EC 5.6.2.5, 5.6.2.3]
* UPF2 (108305186): regulator of nonsense transcripts 2 [K14327]
* UPF3B (108291041): regulator of nonsense transcripts 3B [K14328]
* UPF3A (108296312): regulator of nonsense transcripts 3A isoform X1 [K14328]
* 108297537: nuclear RNA export factor 2-like [K14284]
* NXF1 (108286198): nuclear RNA export factor 1 [K14284]
* 108295756: nuclear RNA export factor 2-like [K14284]
* NXF3 (108295772): nuclear RNA export factor 3 isoform X1 [K14284]
* NXT1 (108313163): NTF2-related export protein 1 [K14285]
* NXT2 (108316557): NTF2-related export protein 2 isoform X1 [K14285]
* DDX39B (108299862): spliceosome RNA helicase DDX39B [K12812; EC 5.6.2.7]
* SRRM1 (108308674): serine/arginine repetitive matrix protein 1 isoform X1 [K13171]
* PYM1 (108296808): partner of Y14 and mago isoform X1 [K14294]
* THOC1 (108282924): THO complex subunit 1 [K12878]
* THOC2 (108281828): THO complex subunit 2 isoform X1 [K12879]
* THOC5 (108283350): THO complex subunit 5 homolog isoform X1 [K13174]
* THOC6 (108290975): THO complex subunit 6 homolog isoform X2 [K13175]
* THOC7 (108303513): THO complex subunit 7 homolog isoform X1 [K13176]
* THOC3 (108296131): THO complex subunit 3 [K12880]

Related pathways
* mRNA surveillance pathway
